Organism: Brassica oleracea
Source: MapMan bin assignment (PLAZA 5.0)

Biosynthesis (30):
BolC1t02524H, BolC2t08461H, BolC2t09058H, BolC2t09816H, BolC2t10388H, BolC3t14694H, BolC3t16188H, BolC3t17841H, BolC4t22210H, BolC5t28825H, BolC5t30608H, BolC5t30610H, BolC6t38036H, BolC6t38897H, BolC6t38899H, BolC6t38951H, BolC6t39504H, BolC7t42555H, BolC7t42838H, BolC7t43996H, BolC7t43997H, BolC8t49228H, BolC8t49428H, BolC8t49646H, BolC8t49647H,
BolC8t49649H, BolC8t49852H, BolC8t51936H, BolC9t56052H, BolC9t56054H

Perception and signal transduction (9):
BolC2t09254H, BolC3t15037H, BolC4t22373H, BolC4t28268H, BolC4t28270H, BolC5t30457H, BolC6t38419H, BolC6t39933H, BolC8t49545H

Conjugation and degradation (9):
BolC4t23889H BolC3t15403H BolC8t49984H BolC5t30517H BolC4t21811H BolC2t12345H BolC8t49579H BolC3t18569H BolC9t53846H

MapMan bin: Phytohormone action > jasmonic acid
Identifier: 11.7
Parent bin: Phytohormone action
Child terms with annotated genes: Phytohormone action > jasmonic acid > biosynthesis (30); Phytohormone action > jasmonic acid > perception and signal transduction (9); Phytohormone action > jasmonic acid > conjugation and degradation (9)
